Pathway: Galactose metabolism - Mesomycoplasma lagogenitalium
KEGG pathway mlag00052
Organism: Mesomycoplasma lagogenitalium (Prokaryotes > Bacteria > Mycoplasmatota > Mesomycoplasma)
The steps and any description are KEGG's general ones. This genome's genes are matched to them by orthology.
Only part of this genome's gene assignments is listed here.
Class: Metabolism > Carbohydrate metabolism

## Reactions
UDP-alpha-D-galactose <=> UDP-glucose. UDP-glucose <=> UDP-alpha-D-galactose (R00291, EC 5.1.3.2). Catalysed by UDP-glucose 4-epimerase: galE (QEG99_04045).
D-Tagatose 6-phosphate <=> D-Tagatose 1,6-bisphosphate. D-Tagatose 6-phosphate + ATP <=> D-Tagatose 1,6-bisphosphate + ADP (R03236, EC 2.7.1.11). Catalysed by 6-phosphofructokinase 1: pfkA (QEG99_01270).
D-Tagatose 6-phosphate <=> D-Tagatose 1,6-bisphosphate. CTP + D-Tagatose 6-phosphate <=> CDP + D-Tagatose 1,6-bisphosphate (R03237, EC 2.7.1.11). Catalysed by 6-phosphofructokinase 1: pfkA.
D-Tagatose 6-phosphate <=> D-Tagatose 1,6-bisphosphate. UTP + D-Tagatose 6-phosphate <=> UDP + D-Tagatose 1,6-bisphosphate (R03238, EC 2.7.1.11). Catalysed by 6-phosphofructokinase 1: pfkA.
D-Tagatose 6-phosphate <=> D-Tagatose 1,6-bisphosphate. ITP + D-Tagatose 6-phosphate <=> IDP + D-Tagatose 1,6-bisphosphate (R03239, EC 2.7.1.11). Catalysed by 6-phosphofructokinase 1: pfkA.
D-Glucose 1-phosphate <=> UDP-glucose. UTP + D-Glucose 1-phosphate <=> Diphosphate + UDP-glucose (R00289, EC 2.7.7.9). Catalysed by UTP--glucose-1-phosphate uridylyltransferase: QEG99_04040.
